Organism: Muribaculum intestinale. Proteins placed by automatic annotation (unreviewed entries).

Sub-pathway: UDP from UMP (UMPK route)
Step 1 of 1: UMP kinase (EC 2.7.4.22). Genes: pyrH (A4V02_10540, A0A1B1SDD2)
  UMP + ATP = UDP + ADP [RHEA:24400]

Sub-pathway: CTP from UDP
Step 2 of 2: CTP synthase (glutamine hydrolyzing) (EC 6.3.4.2). Genes: pyrG (A4V02_00140, A0A1B1S688)
  UTP + L-glutamine + ATP + H2O = CTP + L-glutamate + ADP + phosphate + 2 H(+) [RHEA:26426]
  UTP + NH4(+) + ATP = CTP + ADP + phosphate + 2 H(+) [RHEA:16597]
  L-glutamine + H2O = L-glutamate + NH4(+) [RHEA:15889]

Pathway: CTP biosynthesis via de novo pathway (pyrimidine metabolism) in Muribaculum intestinale.
